# Oxidative phosphorylation - Pseudoxanthomonas suwonensis 11-1
KEGG pathway psu00190
Organism: Pseudoxanthomonas suwonensis 11-1 (Prokaryotes > Bacteria > other Gammaproteobacteria > Pseudoxanthomonas)
Projected from a reference pathway through KEGG orthologs, so not all of it need apply to this organism.
Class: Metabolism > Energy metabolism

## Reactions
Succinate + Quinone => Fumarate + Hydroquinone. Quinone + Succinate <=> Hydroquinone + Fumarate (R02164, EC 1.3.5.1). Catalysed by succinate dehydrogenase flavoprotein subunit: Psesu_1298; succinate dehydrogenase iron-sulfur subunit: Psesu_1299; succinate dehydrogenase cytochrome b subunit: Psesu_1296; succinate dehydrogenase membrane anchor subunit: Psesu_1297.
Ubiquinone + NADH + H+ => Ubiquinol + NAD+. Ubiquinone + NADH + H+ + 4 H+ <=> Ubiquinol + NAD+ + 4 H+ (R11945, EC 7.1.1.2). Catalysed by NADH-quinone oxidoreductase subunit A: Psesu_1845; NADH-quinone oxidoreductase subunit B: Psesu_1844; NADH-quinone oxidoreductase subunit C: Psesu_1843; NADH-quinone oxidoreductase subunit D: Psesu_1842; NADH-quinone oxidoreductase subunit E: Psesu_1841; NADH-quinone oxidoreductase subunit F: Psesu_1840; NADH-quinone oxidoreductase subunit G: Psesu_1839; NADH-quinone oxidoreductase subunit H: Psesu_1838; NADH-quinone oxidoreductase subunit I: Psesu_1837; NADH-quinone oxidoreductase subunit J: Psesu_1836; NADH-quinone oxidoreductase subunit K: Psesu_1835; NADH-quinone oxidoreductase subunit L: Psesu_1834; NADH-quinone oxidoreductase subunit M: Psesu_1833; NADH-quinone oxidoreductase subunit N: Psesu_1832.

## Other genes on the map
Psesu_2767: NADH dehydrogenase (ubiquinone) [K03885; EC 1.6.5.9]
Psesu_0829: ubiquinol-cytochrome c reductase, iron-sulfur subunit [K00411; EC 7.1.1.8]
Psesu_0830: Cytochrome b/b6 domain [K00412]
Psesu_0831: cytochrome c1 [K00413]
Psesu_0183: protoheme IX farnesyltransferase [K02257; EC 2.5.1.141]
Psesu_1305: cytochrome o ubiquinol oxidase subunit IV [K02300]
Psesu_0178: cytochrome c oxidase subunit III [K02276; EC 7.1.1.9]
Psesu_0175: cytochrome c oxidase, subunit I [K02274; EC 7.1.1.9]
Psesu_1408: cytochrome c oxidase, subunit I [K15408; EC 7.1.1.9]
Psesu_0174: cytochrome c oxidase, subunit II [K02275; EC 7.1.1.9]
Psesu_1407: cytochrome c oxidase, subunit II [K02275; EC 7.1.1.9]
Psesu_0177: cytochrome c oxidase assembly protein CtaG/Cox11 [K02258]
Psesu_0182: cytochrome oxidase assembly [K02259; EC 1.17.99.9]
Psesu_0343: cytochrome c oxidase, cbb3-type, subunit I [K00404; EC 7.1.1.9]
Psesu_0342: cytochrome c oxidase, cbb3-type, subunit II [K00405]
Psesu_0341: hypothetical protein [K00407]
Psesu_0340: cytochrome c oxidase, cbb3-type, subunit III [K00406]
Psesu_1306: cytochrome o ubiquinol oxidase, subunit III [K02299]
Psesu_1307: cytochrome o ubiquinol oxidase, subunit I [K02298; EC 7.1.1.3]
Psesu_1308: ubiquinol oxidase, subunit II [K02297; EC 7.1.1.3]
Psesu_0318: ATP synthase F1, alpha subunit [K02111; EC 7.1.2.2, 7.2.2.1]
Psesu_0320: ATP synthase F1, beta subunit [K02112; EC 7.1.2.2, 7.2.2.1]
Psesu_0319: ATP synthase F1, gamma subunit [K02115]
Psesu_0317: ATP synthase F1, delta subunit [K02113]
Psesu_0321: ATP synthase F1, epsilon subunit [K02114]
Psesu_0314: ATP synthase F0, A subunit [K02108]
Psesu_0316: ATP synthase F0, B subunit [K02109]
Psesu_0315: ATP synthase F0, C subunit [K02110]
Psesu_0457: Inorganic diphosphatase [K01507; EC 3.6.1.1]
Psesu_1203: Inorganic diphosphatase [K01507; EC 3.6.1.1]
Psesu_2053: Polyphosphate kinase [K00937; EC 2.7.4.1]

## Modules complete in this genome
Cytochrome c oxidase, cbb3-type (M00156)
NADH:quinone oxidoreductase, prokaryotes (M00144)
Succinate dehydrogenase, prokaryotes (M00149)
Cytochrome bc1 complex respiratory unit (M00151)
Cytochrome c oxidase, prokaryotes (M00155)
Cytochrome o ubiquinol oxidase (M00417)
F-type ATPase, prokaryotes and chloroplasts (M00157)
